Glycerolipid metabolism in Phaetusa simplex

Class: Lipid metabolism. Proteins placed by automatic annotation (unreviewed entries).

Member: diacylglycerol kinase (ATP) (EC 2.7.1.107). Genes: Dgkb_1 (PHASIM_R12625, A0A7L4BM81)
  a 1,2-diacyl-sn-glycerol + ATP = a 1,2-diacyl-sn-glycero-3-phosphate + ADP + H(+) [RHEA:10272]
  1,2-di-(9Z-octadecenoyl)-sn-glycerol + ATP = 1,2-di-(9Z-octadecenoyl)-sn-glycero-3-phosphate + ADP + H(+) [RHEA:40327]
Member: diacylglycerol kinase (ATP) (EC 2.7.1.107); acylglycerol kinase (EC 2.7.1.94); ceramide kinase (EC 2.7.1.138). Genes: Agk (PHASIM_R00789, A0A7L4AX17)
  a 1,2-diacyl-sn-glycerol + ATP = a 1,2-diacyl-sn-glycero-3-phosphate + ADP + H(+) [RHEA:10272]
  1,2-di-(9Z-octadecenoyl)-sn-glycerol + ATP = 1,2-di-(9Z-octadecenoyl)-sn-glycero-3-phosphate + ADP + H(+) [RHEA:40327]
  a monoacylglycerol + ATP = a monoacyl-sn-glycero-3-phosphate + ADP + H(+) [RHEA:19293]
  a 1-acyl-sn-glycerol + ATP = a 1-acyl-sn-glycero-3-phosphate + ADP + H(+) [RHEA:33747]
  1-(5Z,8Z,11Z,14Z-eicosatetraenoyl)-sn-glycerol + ATP = 1-(5Z,8Z,11Z,14Z-eicosatetraenoyl)-sn-glycero-3-phosphate + ADP + H(+) [RHEA:43328]
  1-hexadecanoyl-sn-glycerol + ATP = 1-hexadecanoyl-sn-glycero-3-phosphate + ADP + H(+) [RHEA:43308]
  N-(hexanoyl)sphing-4-enine + ATP = N-hexanoylsphing-4-enine 1-phosphate + ADP + H(+) [RHEA:43312]
  2-(5Z,8Z,11Z,14Z-eicosatetraenoyl)-glycerol + ATP = 2-(5Z,8Z,11Z,14Z-eicosatetraenoyl)-sn-glycero-3-phosphate + ADP + H(+) [RHEA:43316]
  1-(9Z-octadecenoyl)-sn-glycerol + ATP = 1-(9Z-octadecenoyl)-sn-glycero-3-phosphate + ADP + H(+) [RHEA:41079]
  a 2-acylglycerol + ATP = a 2-acyl-sn-glycerol 3-phosphate + ADP + H(+) [RHEA:39847]
  an N-acylsphing-4-enine + ATP = an N-acylsphing-4-enine 1-phosphate + ADP + H(+) [RHEA:17929]
Member: diacylglycerol kinase (ATP) (EC 2.7.1.107). Genes: Dgki (PHASIM_R00788, A0A7L4AW47)
  a 1,2-diacyl-sn-glycerol + ATP = a 1,2-diacyl-sn-glycero-3-phosphate + ADP + H(+) [RHEA:10272]
  1,2-di-(9Z-octadecenoyl)-sn-glycerol + ATP = 1,2-di-(9Z-octadecenoyl)-sn-glycero-3-phosphate + ADP + H(+) [RHEA:40327]
  1-octadecanoyl-2-(5Z,8Z,11Z,14Z-eicosatetraenoyl)-sn-glycerol + ATP = 1-octadecanoyl-2-(5Z,8Z,11Z,14Z-eicosatetraenoyl)-sn-glycero-3-phosphate + ADP + H(+) [RHEA:40323]
Member: diacylglycerol kinase (ATP) (EC 2.7.1.107). Genes: Dgkd (PHASIM_R13256, A0A7L4B7M8)
  1,2-di-(9Z-octadecenoyl)-sn-glycerol + ATP = 1,2-di-(9Z-octadecenoyl)-sn-glycero-3-phosphate + ADP + H(+) [RHEA:40327]
  a 1,2-diacyl-sn-glycerol + ATP = a 1,2-diacyl-sn-glycero-3-phosphate + ADP + H(+) [RHEA:10272]
Member: diacylglycerol kinase (ATP) (EC 2.7.1.107); alkylglycerol kinase (EC 2.7.1.93). Genes: Dgkz (PHASIM_R04290, A0A7L4AN89)
  1,2-di-(9Z-octadecenoyl)-sn-glycerol + ATP = 1,2-di-(9Z-octadecenoyl)-sn-glycero-3-phosphate + ADP + H(+) [RHEA:40327]
  a 1,2-diacyl-sn-glycerol + ATP = a 1,2-diacyl-sn-glycero-3-phosphate + ADP + H(+) [RHEA:10272]
  1-octadecanoyl-2-(5Z,8Z,11Z,14Z-eicosatetraenoyl)-sn-glycerol + ATP = 1-octadecanoyl-2-(5Z,8Z,11Z,14Z-eicosatetraenoyl)-sn-glycero-3-phosphate + ADP + H(+) [RHEA:40323]
  1,2-didecanoyl-sn-glycerol + ATP = 1,2-didecanoyl-sn-glycero-3-phosphate + ADP + H(+) [RHEA:43428]
  1-O-alkyl-2-acyl-sn-glycerol + ATP = 1-O-alkyl-2-acyl-sn-glycero-3-phosphate + ADP + H(+) [RHEA:44072]
  a 1-O-alkyl-sn-glycerol + ATP = a 1-O-alkyl-sn-glycero-3-phosphate + ADP + H(+) [RHEA:16937]
  1-O-hexadecyl-2-acetyl-sn-glycerol + ATP = 1-O-hexadecyl-2-acetyl-sn-glycero-3-phosphate + ADP + H(+) [RHEA:41676]
  1-O-hexadecyl-sn-glycerol + ATP = 1-O-hexadecyl-sn-glycero-3-phosphate + ADP + H(+) [RHEA:41672]
  1-O-hexadecyl-2-(5Z,8Z,11Z,14Z-eicosatetraenoyl)-sn-glycerol + ATP = 1-O-hexadecyl-2-(5Z,8Z,11Z,14Z-eicosatetraenoyl)-sn-glycero-3-phosphate + ADP + H(+) [RHEA:40403]
  1-hexadecanoyl-2-(9Z-octadecenoyl)-sn-glycerol + ATP = 1-hexadecanoyl-2-(9Z-octadecenoyl)-sn-glycero-3-phosphate + ADP + H(+) [RHEA:43416]
  1-O-hexadecyl-2-(9Z-octadecenoyl)-sn-glycerol + ATP = 1-O-hexadecyl-2-(9Z-octadecenoyl)-sn-glycero-3-phosphate + ADP + H(+) [RHEA:40407]
  1-hexadecanoyl-2-(5Z,8Z,11Z,14Z-eicosatetraenoyl)-sn-glycerol + ATP = 1-hexadecanoyl-2-(5Z,8Z,11Z,14Z-eicosatetraenoyl)-sn-glycero-3-phosphate + ADP + H(+) [RHEA:40335]
  1,2-di-(5Z,8Z,11Z,14Z)-eicosatetraenoyl-sn-glycerol + ATP = 1,2-di-(5Z,8Z,11Z,14Z)-eicosatetraenoyl-sn-glycero-3-phosphate + ADP + H(+) [RHEA:40351]
  1-eicosanoyl-2-(5Z,8Z,11Z,14Z)-eicosatetraenoyl-sn-glycerol + ATP = 1-eicosanoyl-2-(5Z,8Z,11Z,14Z)-eicosatetraenoyl-sn-glycero-3-phosphate + ADP + H(+) [RHEA:40331]
  1-octadecanoyl-2-(9Z-octadecenoyl)-sn-glycerol + ATP = 1-octadecanoyl-2-(9Z-octadecenoyl)-sn-glycero-3-phosphate + ADP + H(+) [RHEA:43424]
  1-(9Z-octadecenoyl)-2-hexadecanoyl-sn-glycerol + ATP = 1-(9Z)-octadecenoyl-2-hexadecanoyl-sn-glycero-3-phosphate + ADP + H(+) [RHEA:43420]
  1,2-ditetradecanoyl-sn-glycerol + ATP = 1,2-ditetradecanoyl-sn-glycero-3-phosphate + ADP + H(+) [RHEA:43444]
  1-octadecanoyl-2-(4Z,7Z,10Z,13Z,16Z,19Z-docosahexaenoyl)-sn-glycerol + ATP = 1-octadecanoyl-2-(4Z,7Z,10Z,13Z,16Z,19Z-docosahexaenoyl)-sn-glycero-3-phosphate + ADP + H(+) [RHEA:40359]
Member: diacylglycerol kinase (ATP) (EC 2.7.1.107). Genes: Dgke (PHASIM_R06338, A0A7L4B4J3)
  1,2-di-(9Z-octadecenoyl)-sn-glycerol + ATP = 1,2-di-(9Z-octadecenoyl)-sn-glycero-3-phosphate + ADP + H(+) [RHEA:40327]
  a 1,2-diacyl-sn-glycerol + ATP = a 1,2-diacyl-sn-glycero-3-phosphate + ADP + H(+) [RHEA:10272]
  1-octadecanoyl-2-(9Z,12Z)-octadecadienoyl-sn-glycerol + ATP = 1-octadecanoyl-2-(9Z,12Z-octadecadienoyl)-sn-glycero-3-phosphate + ADP + H(+) [RHEA:40339]
  1-eicosanoyl-2-(5Z,8Z,11Z,14Z)-eicosatetraenoyl-sn-glycerol + ATP = 1-eicosanoyl-2-(5Z,8Z,11Z,14Z)-eicosatetraenoyl-sn-glycero-3-phosphate + ADP + H(+) [RHEA:40331]
  1-hexadecanoyl-2-(5Z,8Z,11Z,14Z-eicosatetraenoyl)-sn-glycerol + ATP = 1-hexadecanoyl-2-(5Z,8Z,11Z,14Z-eicosatetraenoyl)-sn-glycero-3-phosphate + ADP + H(+) [RHEA:40335]
  1,2-di-(5Z,8Z,11Z,14Z)-eicosatetraenoyl-sn-glycerol + ATP = 1,2-di-(5Z,8Z,11Z,14Z)-eicosatetraenoyl-sn-glycero-3-phosphate + ADP + H(+) [RHEA:40351]
  1,2-di-(9Z,12Z-octadecadienoyl)-sn-glycerol + ATP = 1,2-di-(9Z,12Z-octadecadienoyl)-sn-glycero-3-phosphate + ADP + H(+) [RHEA:40355]
